Organism: Asparagus officinalis
Source: MapMan bin assignment (PLAZA 5.0)

Genes assigned to this bin (1):
- evm.TU.AsparagusV1_09.990.V1.1

MapMan bin: Protein biosynthesis > ribosome biogenesis > small ribosomal subunit (SSU) > SSU processome > pre-40S ribosomal subunit nuclear assembly > UtpB module > assembly factor (UTP12)
Identifier: 17.1.3.2.1.3.3
Parent bin: Protein biosynthesis > ribosome biogenesis > small ribosomal subunit (SSU) > SSU processome > pre-40S ribosomal subunit nuclear assembly > UtpB module
